One subsystem of SRR22360824_bin.21 (ParkinsonLab/Chicken_microbiome), a genome-scale metabolic model of Candidatus Gallimonas gallistercoris: 8 reactions and 7 genes.

1. Lactose galactohydrolase, EC 3.2.1.108
   H2O + LACT -> D-Glucose + Galactose  (cytosol)
   Genes: k141_203966_5464_3485
   KEGG R01100, R06114; MetaNetX MNXR101000

2. ATP phosphohydrolase (disaccharide-importing), EC 3.6.3.18
   H2O [cytosol] + ATP [cytosol] + TRHL [extracellular space] -> H+ [cytosol] + ADP [cytosol] + Phosphate [cytosol] + TRHL [cytosol]
   Genes: k141_155902_8172_6592

3. Lactose galactohydrolase, EC 3.2.1.108
   H2O + beta-Lactose -> beta-D-Glucose + beta D-Galactose  (cytosol)
   Genes: k141_203966_5464_3485

4. Lactose galactohydrolase, EC 3.2.1.108
   H2O + LACT -> Galactose + ALPHA-D-GLUCOSE  (cytosol)
   Genes: k141_152106_4913_5878

5. Lactose galactohydrolase, EC 3.2.1.108
   H2O + LACT -> beta D-Galactose + ALPHA-D-GLUCOSE  (cytosol)
   Genes: k141_40304_38443_39894

6. Lactase, EC 3.2.1.108
   H2O + LACT -> beta-D-Glucose + beta D-Galactose  (cytosol)
   Genes: k141_119254_1_1962 or k141_21779_1550_3775

7. ATP phosphohydrolase (disaccharide-importing), EC 3.6.3.18
   H2O [cytosol] + ATP [cytosol] + Stachyose [extracellular space] -> H+ [cytosol] + ADP [cytosol] + Phosphate [cytosol] + Stachyose [cytosol]
   Genes: k141_57102_2142_4130

8. Lactose galactohydrolase, EC 3.2.1.108
   H2O + beta-Lactose -> D-Glucose + Galactose  (cytosol)
   Genes: k141_57102_2142_4130

Subsystem: LNT-DEGRADATION